Sulfur Metabolism in Ensifer fredii
Subsystem of Sinorhizobium fredii CCBAU45436 (sshameer/Sorghum), a genome-scale metabolic model of Ensifer fredii. It holds 6 reactions and 8 genes.

1. serine O-acetyltransferase, irreversible (r_0251), EC 2.3.1.30
   Acetyl-CoA + L-Serine → Coenzyme A + O-Acetyl-L-serine  (cytosol)
   Genes: COBRAProtein255

2. APS-reductase (r_0365), EC 2.5.1.47
   sulfide + O-Acetyl-L-serine → H+ + Acetate + L-Cysteine  (cytosol)
   Genes: COBRAProtein73 and COBRAProtein366

3. O-Acetyl-L-homoserine acetate-lyase (adding methanethiol) (r_0392), EC 2.5.1.48
   sulfide + O-Acetyl-L-homoserine ⇌ H+ + L-Homocysteine + Acetate  (cytosol)
   Genes: COBRAProtein537

4. sulfate adenylyltransferase (r_0413), EC 2.7.7.4
   ATP + H+ + Sulfate → pyrophosphate + Adenosine 5-phosphosulfate  (cytosol)
   Genes: COBRAProtein476 and COBRAProtein478

5. adenylyl-sulfate kinase (r_0505), EC 2.7.1.25
   2 Reduced glutathione + Adenosine 5-phosphosulfate → AMP + Sulfite + Oxidized glutathione  (cytosol)
   Genes: COBRAProtein452

6. sulfite reductase (NADPH2) (r_0393), EC 1.8.2.1
   4 H+ + 3 Nicotinamide adenine dinucleotide phosphate - reduced + Sulfite → 3 H2O + 3 Nicotinamide adenine dinucleotide phosphate + sulfide  (cytosol)
   Genes: COBRAProtein39

Genes: COBRAProtein255, COBRAProtein73, COBRAProtein366, COBRAProtein537, COBRAProtein39, COBRAProtein476, COBRAProtein478, COBRAProtein452